L-isoleucine biosynthesis in Gelidibacter maritimus

Class: Amino-acid biosynthesis. Proteins placed by automatic annotation (unreviewed entries).

Sub-pathway: 2-oxobutanoate from L-threonine
Step 1 of 1: threonine ammonia-lyase (EC 4.3.1.19). Genes: ilvA (H3Z82_14160, A0A7W2M717)
  L-threonine = 2-oxobutanoate + NH4(+) [RHEA:22108]

Sub-pathway: L-isoleucine from 2-oxobutanoate
Step 1 of 4: acetolactate synthase (EC 2.2.1.6). Genes: ilvB (H3Z82_14175, A0A7W2M6Z4), ilvN (H3Z82_14170, A0A7W2M7F8)
  2 pyruvate + H(+) = (2S)-2-acetolactate + CO2 [RHEA:25249]
Step 2 of 4: ketol-acid reductoisomerase (NADP(+)) (EC 1.1.1.86); ketol-acid reductoisomerase [NAD(P)(+)] (EC 1.1.1.383). Genes: ilvC (H3Z82_14165, A0A7W2M729)
  (2R)-2,3-dihydroxy-3-methylbutanoate + NADP(+) = (2S)-2-acetolactate + NADPH + H(+) [RHEA:22068]
  (2R,3R)-2,3-dihydroxy-3-methylpentanoate + NADP(+) = (S)-2-ethyl-2-hydroxy-3-oxobutanoate + NADPH + H(+) [RHEA:13493]
Step 3 of 4: dihydroxy-acid dehydratase (EC 4.2.1.9). Genes: ilvD (H3Z82_14180, A0A7W2M734)
  (2R)-2,3-dihydroxy-3-methylbutanoate = 3-methyl-2-oxobutanoate + H2O [RHEA:24809]
  (2R,3R)-2,3-dihydroxy-3-methylpentanoate = (S)-3-methyl-2-oxopentanoate + H2O [RHEA:27694]
Step 4 of 4: branched-chain-amino-acid transaminase (EC 2.6.1.42). Genes: H3Z82_09685 (A0A7W2M5A4)
  L-leucine + 2-oxoglutarate = 4-methyl-2-oxopentanoate + L-glutamate [RHEA:18321]
  L-valine + 2-oxoglutarate = 3-methyl-2-oxobutanoate + L-glutamate [RHEA:24813]
  L-isoleucine + 2-oxoglutarate = (S)-3-methyl-2-oxopentanoate + L-glutamate [RHEA:24801]
Step 4 of 4: branched-chain-amino-acid transaminase (EC 2.6.1.42). Genes: ilvE (H3Z82_14185, A0A7W2M702)
  L-valine + 2-oxoglutarate = 3-methyl-2-oxobutanoate + L-glutamate [RHEA:24813]
  L-leucine + 2-oxoglutarate = 4-methyl-2-oxopentanoate + L-glutamate [RHEA:18321]
  L-isoleucine + 2-oxoglutarate = (S)-3-methyl-2-oxopentanoate + L-glutamate [RHEA:24801]
